Nucleotide salvage pathway in Clostridium hiranonis TO 931 DSM 13275
Subsystem of AGORA2 Clostridium hiranonis TO 931 DSM 13275, a genome-scale metabolic model of Clostridium hiranonis TO 931 DSM 13275, version 2.01. It holds 4 reactions and 5 genes.

1. Adenine Phosphoribosyltransferase, EC 2.4.2.7, 2.4.2.8
   Adenine + 5-Phospho-alpha-D-ribose 1-diphosphate -> AMP + Diphosphate  (cytosol)
   Genes: 500633.7.peg.1843

2. Guanine Phosphoribosyltransferase, EC 2.4.2.22, 2.4.2.7, 2.4.2.8
   Guanine + 5-Phospho-alpha-D-ribose 1-diphosphate -> GMP + Diphosphate  (cytosol)
   Genes: 500633.7.peg.1399 or 500633.7.peg.775

3. Hypoxanthine Phosphoribosyltransferase (Hypoxanthine), EC 2.4.2.8
   Hypoxanthine + 5-Phospho-alpha-D-ribose 1-diphosphate -> IMP + Diphosphate  (cytosol)
   Genes: 500633.7.peg.1399 or 500633.7.peg.775

4. uracil phosphoribosyltransferase, EC 2.4.2.9
   5-Phospho-alpha-D-ribose 1-diphosphate + uracil -> Diphosphate + UMP  (cytosol)
   Genes: (500633.7.peg.219 and 500633.7.peg.878) or 500633.7.peg.878